Pathway: beta-Lactam resistance - Ruegeria pomeroyi
KEGG pathway sil01501
Organism: Ruegeria pomeroyi (Prokaryotes > Bacteria > Alphaproteobacteria > Ruegeria)
Derived from the reference map by orthology, which does not show that the pathway is active here.
Class: Human Diseases > Drug resistance: antimicrobial

Interactions and regulation (reference wiring, genes placed by orthology):
  SPO2502 [nagZ] indirectly inhibits SPO0614 [blaI].
  SPO3430 [ompU] activates beta-Lactam antibiotics.
  beta-Lactam antibiotics inhibits mrca, pbpA, SPO1181 [ftsI] and the complex of SPO1397 [acrB]/SPO1525 [acrB] + SPO1398 [acrA]/SPO1526 [acrA] + SPO1240 [tolC].
  SPO2592 [oxa] inhibits beta-Lactam antibiotics.

Genes:
  SPO3430: outer membrane porin [K08720]
  SPO2502: beta-N-acetylhexosaminidase, putative [K01207; EC 3.2.1.52]
  SPO0614: transcriptional regulator, putative [K02171]
  SPO1398: efflux transporter, RND family, MFP subunit [K03585]
  SPO1526: efflux transporter, RND family, MFP subunit [K03585]
  SPO1397: hydrophobe/amphiphile efflux-1 family protein [K18138]
  SPO1525: transporter, AcrB/AcrD/AcrF family [K18138]
  SPO1240: type I secretion outer membrane protein, TolC family [K12340]
  mrca (SPO2587): penicillin-binding protein 1A [K05366; EC 2.4.99.28, 3.4.16.4]
  pbpA (SPO0417): penicillin-binding protein 2 [K05515; EC 3.4.16.4]
  SPO1181: penicillin-binding protein [K03587; EC 3.4.16.4]
  SPO2592: beta-lactamase, putative [K17838; EC 3.5.2.6]
